# One carbon pool by folate - Pseudopodoces humilis (Tibetan ground-tit)
KEGG pathway phi00670
Organism: Pseudopodoces humilis (Tibetan ground-tit) (Eukaryotes > Animals > Birds > Passeriformes)
The steps and any description are KEGG's general ones. This genome's genes are matched to them by orthology.
Class: Metabolism > Metabolism of cofactors and vitamins

C1-unit interconversion, eukaryotes (module M00141, complete in this genome)
Step 1: Tetrahydrofolate <=> 5,10-Methylenetetrahydrofolate. 5,10-Methylenetetrahydrofolate + Glycine + H2O <=> Tetrahydrofolate + L-Serine (R00945, EC 2.1.2.1). Catalysed by glycine hydroxymethyltransferase: SHMT2 (102110425), SHMT1 (102114289).
Step 2: 5,10-Methylenetetrahydrofolate <=> 5,10-Methenyltetrahydrofolate. 5,10-Methylenetetrahydrofolate + NADP+ <=> 5,10-Methenyltetrahydrofolate + NADPH (R01220, EC 1.5.1.5). Catalysed by methylenetetrahydrofolate dehydrogenase (NADP+) / methenyltetrahydrofolate cyclohydrolase / formyltetrahydrofolate synthetase: MTHFD1 (102101641). Alternatively: 5,10-Methylenetetrahydrofolate + NAD+ <=> 5,10-Methenyltetrahydrofolate + NADH (R01218, EC 1.5.1.15). Catalysed by methylenetetrahydrofolate dehydrogenase(NAD+) / 5,10-methenyltetrahydrofolate cyclohydrolase: MTHFD2 (102104850), MTHFD2L (102107685).
Step 3: 5,10-Methenyltetrahydrofolate <=> 10-Formyltetrahydrofolate. 5,10-Methenyltetrahydrofolate + H2O <=> 10-Formyltetrahydrofolate + H+ (R01655, EC 3.5.4.9). Catalysed by methylenetetrahydrofolate dehydrogenase (NADP+) / methenyltetrahydrofolate cyclohydrolase / formyltetrahydrofolate synthetase: MTHFD1; methylenetetrahydrofolate dehydrogenase(NAD+) / 5,10-methenyltetrahydrofolate cyclohydrolase: MTHFD2, MTHFD2L.
Step 4: 10-Formyltetrahydrofolate <=> Tetrahydrofolate. Tetrahydrofolate + Formate + ATP <=> ADP + Orthophosphate + 10-Formyltetrahydrofolate (R00943, EC 6.3.4.3). Catalysed by methylenetetrahydrofolate dehydrogenase (NADP+) / methenyltetrahydrofolate cyclohydrolase / formyltetrahydrofolate synthetase: MTHFD1; monofunctional C1-tetrahydrofolate synthase, mitochondrial: MTHFD1L (102103116).

Methionine degradation (module M00035, complete in this genome)
Step 1: L-Methionine => S-Adenosyl-L-methionine. Orthophosphate + Diphosphate + S-Adenosyl-L-methionine <=> ATP + L-Methionine + H2O (R00177, EC 2.5.1.6). Catalysed by S-adenosylmethionine synthetase: MAT2A (102106904), MAT2B (102110263), MAT1A (102112985).
Step 2: S-Adenosyl-L-methionine => S-Adenosyl-L-homocysteine. S-Adenosyl-L-methionine + DNA cytosine <=> S-Adenosyl-L-homocysteine + 5-Methylcytosine in DNA (R04858, EC 2.1.1.37). Catalysed by DNA (cytosine-5)-methyltransferase 1: DNMT1 (102113654); DNA (cytosine-5)-methyltransferase 3: DNMT3A (102103159).
Step 3: S-Adenosyl-L-homocysteine => L-Homocysteine. S-Adenosyl-L-homocysteine + H2O <=> Adenosine + L-Homocysteine (R00192, EC 3.13.2.1). Catalysed by adenosylhomocysteinase: AHCYL1 (102099287), AHCYL2 (102107815), AHCY (102113838).
Step 4: L-Serine + L-Homocysteine => L-Cystathionine. L-Serine + L-Homocysteine <=> L-Cystathionine + H2O (R01290, EC 4.2.1.22). Catalysed by cystathionine beta-synthase: LOC102106314 (102106314), LOC102108034 (102108034).

Betaine biosynthesis, choline => betaine (module M00555, complete in this genome)
Step 1: Choline => Betaine aldehyde. Choline + Acceptor <=> Betaine aldehyde + Reduced acceptor (R01025, EC 1.1.99.1). Catalysed by choline dehydrogenase: CHDH (102103125).
Step 2: Betaine aldehyde => Betaine. Betaine aldehyde + NAD+ + H2O <=> Betaine + NADH + 2 H+ (R02565, EC 1.2.1.8). Catalysed by aldehyde dehydrogenase family 7 member A1: ALDH7A1 (102106824). Alternatively: Betaine aldehyde + NADP+ + H2O <=> Betaine + NADPH + 2 H+ (R02566, EC 1.2.1.8). Catalysed by aldehyde dehydrogenase family 7 member A1: ALDH7A1.

Betaine metabolism, animals, betaine => glycine (module M00974, complete in this genome)
Step 1: Betaine => N,N-Dimethylglycine. Betaine + L-Homocysteine <=> N,N-Dimethylglycine + L-Methionine (R02821, EC 2.1.1.5). Catalysed by betaine-homocysteine S-methyltransferase: LOC102112767 (102112767).
Step 2: N,N-Dimethylglycine => Sarcosine. N,N-Dimethylglycine + Tetrahydrofolate + Electron-transferring flavoprotein <=> Sarcosine + 5,10-Methylenetetrahydrofolate + Reduced electron-transferring flavoprotein (R01565, EC 1.5.8.4). Catalysed by dimethylglycine dehydrogenase: DMGDH (102112577).
Step 3: Sarcosine => Glycine. Sarcosine + Tetrahydrofolate + Electron-transferring flavoprotein <=> Glycine + 5,10-Methylenetetrahydrofolate + Reduced electron-transferring flavoprotein (R00611, EC 1.5.8.3). Catalysed by sarcosine dehydrogenase: SARDH (102100623).

Further reactions
* L-Cystathionine => L-Cysteine. L-Cystathionine + H2O <=> L-Cysteine + Ammonia + 2-Oxobutanoate (R01001, EC 4.4.1.1). Catalysed by cystathionine gamma-lyase: CTH (102103541), 102111557.
* 5-Methyltetrahydrofolate <=> Tetrahydrofolate. 5-Methyltetrahydrofolate + L-Homocysteine <=> Tetrahydrofolate + L-Methionine (R00946, EC 2.1.1.13). Catalysed by 5-methyltetrahydrofolate--homocysteine methyltransferase: MTR (102105846).
* Tetrahydrofolate <=> 5,10-Methylenetetrahydrofolate. [Protein]-S8-aminomethyldihydrolipoyllysine + Tetrahydrofolate <=> Dihydrolipoylprotein + 5,10-Methylenetetrahydrofolate + Ammonia (R04125, EC 2.1.2.10). Catalysed by glycine cleavage system T protein (aminomethyltransferase): AMT (102101090).
* 5,10-Methylenetetrahydrofolate => 5-Methyltetrahydrofolate. 5-Methyltetrahydrofolate + NADP+ <=> 5,10-Methylenetetrahydrofolate + NADPH + H+ (R01224, EC 1.5.1.53). Catalysed by methylenetetrahydrofolate reductase (NADPH): MTHFR (102109675).
* 5,10-Methylenetetrahydrofolate <=> Dihydrofolate. dUMP + 5,10-Methylenetetrahydrofolate <=> Dihydrofolate + dTMP (R02101, EC 2.1.1.45). Catalysed by thymidylate synthase: TYMS (102101636).
* Dihydrofolate <=> Tetrahydrofolate. Tetrahydrofolate + NAD+ <=> Dihydrofolate + NADH + H+ (R00936, EC 1.5.1.3). Catalysed by dihydrofolate reductase: DHFR (102112954).
* Dihydrofolate <=> Tetrahydrofolate. Tetrahydrofolate + NADP+ <=> Dihydrofolate + NADPH + H+ (R00939, EC 1.5.1.3). Catalysed by dihydrofolate reductase: DHFR.
* 5,10-Methenyltetrahydrofolate => Folinic acid. Folinic acid <=> 5,10-Methenyltetrahydrofolate + H2O (R02300, EC 2.1.2.10). Catalysed by glycine cleavage system T protein (aminomethyltransferase): AMT.
* Folinic acid => 5,10-Methenyltetrahydrofolate. ATP + Folinic acid + H+ <=> ADP + Orthophosphate + 5,10-Methenyltetrahydrofolate (R02301, EC 6.3.3.2). Catalysed by 5-formyltetrahydrofolate cyclo-ligase: MTHFS (102112989).
* 5,10-Methenyltetrahydrofolate <=> 5-Formiminotetrahydrofolate. 5-Formiminotetrahydrofolate + H+ <=> 5,10-Methenyltetrahydrofolate + Ammonia (R02302, EC 4.3.1.4). Catalysed by glutamate formiminotransferase / formiminotetrahydrofolate cyclodeaminase: FTCD (102106775).
* 5-Formiminotetrahydrofolate <=> Tetrahydrofolate. 5-Formiminotetrahydrofolate + L-Glutamate <=> Tetrahydrofolate + N-Formimino-L-glutamate (R02287, EC 2.1.2.5). Catalysed by glutamate formiminotransferase / formiminotetrahydrofolate cyclodeaminase: FTCD.
* 5,10-Methenyltetrahydrofolate => Tetrahydrofolate. 5'-Phosphoribosylglycinamide + 5,10-Methenyltetrahydrofolate + H2O <=> 5'-Phosphoribosyl-N-formylglycinamide + Tetrahydrofolate (R04326, EC 2.1.2.2). Catalysed by phosphoribosylamine--glycine ligase / phosphoribosylglycinamide formyltransferase / phosphoribosylformylglycinamidine cyclo-ligase: GART (102100614), 102109787.
* Folinic acid => Tetrahydrofolate. Folinic acid + L-Glutamate <=> Tetrahydrofolate + N-Formyl-L-glutamate (R03189, EC 2.1.2.5). Catalysed by glutamate formiminotransferase / formiminotetrahydrofolate cyclodeaminase: FTCD.
* 10-Formyltetrahydrofolate => Tetrahydrofolate. 10-Formyltetrahydrofolate + NADP+ + H2O <=> Tetrahydrofolate + CO2 + NADPH + H+ (R00941, EC 1.5.1.6). Catalysed by formyltetrahydrofolate dehydrogenase: ALDH1L2 (102110155).
* 10-Formyltetrahydrofolate <=> Tetrahydrofolate. 10-Formyltetrahydrofolate + 5'-Phosphoribosylglycinamide <=> Tetrahydrofolate + 5'-Phosphoribosyl-N-formylglycinamide (R04325, EC 2.1.2.2). Catalysed by phosphoribosylamine--glycine ligase / phosphoribosylglycinamide formyltransferase / phosphoribosylformylglycinamidine cyclo-ligase: GART, 102109787.
* 10-Formyltetrahydrofolate <=> Tetrahydrofolate. 10-Formyltetrahydrofolate + 1-(5'-Phosphoribosyl)-5-amino-4-imidazolecarboxamide <=> Tetrahydrofolate + 1-(5'-Phosphoribosyl)-5-formamido-4-imidazolecarboxamide (R04560, EC 2.1.2.3). Catalysed by phosphoribosylaminoimidazolecarboxamide formyltransferase / IMP cyclohydrolase: ATIC (102105144).
* Glycine + S-Adenosyl-L-methionine => Sarcosine + S-Adenosyl-L-homocysteine. S-Adenosyl-L-methionine + Glycine <=> S-Adenosyl-L-homocysteine + Sarcosine (R00367, EC 2.1.1.20). Catalysed by glycine N-methyltransferase: GNMT (102109993).
* Folate => Tetrahydrofolate. Tetrahydrofolate + 2 NAD+ <=> Folate + 2 NADH + 2 H+ (R00937, EC 1.5.1.3). Catalysed by dihydrofolate reductase: DHFR.
* Folate => Tetrahydrofolate. Tetrahydrofolate + 2 NADP+ <=> Folate + 2 NADPH + 2 H+ (R00940, EC 1.5.1.3). Catalysed by dihydrofolate reductase: DHFR.
* Folate <=> Dihydrofolate. Dihydrofolate + NAD+ <=> Folate + NADH + H+ (R02235, EC 1.5.1.3). Catalysed by dihydrofolate reductase: DHFR.
* Folate <=> Dihydrofolate. Dihydrofolate + NADP+ <=> Folate + NADPH + H+ (R02236, EC 1.5.1.3). Catalysed by dihydrofolate reductase: DHFR.

Other genes on the map
* GLDC (102109290): glycine dehydrogenase (decarboxylating), mitochondrial [K00281; EC 1.4.4.2]
* DLD (102104629): dihydrolipoyl dehydrogenase, mitochondrial [K00382; EC 1.8.1.4]
* GCSH (102104167): glycine cleavage system H protein, mitochondrial [K02437]

Modules complete in this genome
* Methionine degradation (M00035)
* C1-unit interconversion, eukaryotes (M00141)
* Cysteine biosynthesis, homocysteine + serine => cysteine (M00338)
* Betaine biosynthesis, choline => betaine (M00555)
* Glycine cleavage system (M00621)
* Betaine metabolism, animals, betaine => glycine (M00974)
